One subsystem of EMBL GEMs Amycolatopsis taiwanensis DSM 45107, a genome-scale metabolic model of Amycolatopsis taiwanensis DSM 45107: 43 reactions and 36 genes.
The model file names no subsystems; reactions are grouped by the subsystem or pathway that their identifiers have in BiGG, VMH, KEGG or MetaCyc, so a group may be only a fragment of its pathway.

1. 4 aminobutyrate reversible transport in via proton symport
   4-Aminobutanoate [extracellular space] + H+ [extracellular space] ⇌ 4-Aminobutanoate [cytosol] + H+ [cytosol]
   Genes: WP_052372076.1 or WP_052373182.1

2. Acetaldehyde reversible transport
   Acetaldehyde [extracellular space] ⇌ Acetaldehyde [cytosol]
   Genes: none (spontaneous)

3. N-acetylneuraminate proton symport
   N-Acetylneuraminate [extracellular space] + H+ [extracellular space] → N-Acetylneuraminate [cytosol] + H+ [cytosol]
   Genes: WP_027946042.1 or WP_084143335.1

4. 2 oxoglutarate reversible transport via symport
   2-Oxoglutarate [extracellular space] + H+ [extracellular space] ⇌ 2-Oxoglutarate [cytosol] + H+ [cytosol]
   Genes: WP_027943669.1 or WP_043840573.1

5. L arganine reversible transport via proton symport
   L-Arginine [extracellular space] + H+ [extracellular space] → L-Arginine [cytosol] + H+ [cytosol]
   Genes: WP_027942962.1 or (WP_027942962.1 and WP_027945067.1)

6. ARGtiDF
   L-Arginine [extracellular space] ⇌ L-Arginine [cytosol]
   Genes: WP_027942901.1

7. Benzoate transport (diffusion)
   Benzoate [extracellular space] ⇌ Benzoate [cytosol]
   Genes: none (spontaneous)

8. CAATPS
   ATP [cytosol] + 2 Calcium [cytosol] + H2O [cytosol] → ADP [cytosol] + Phosphate [cytosol] + 2 Calcium [extracellular space] + H+ [extracellular space]
   Genes: WP_052371439.1

9. Citrate reversible transport via symport
   Citrate [extracellular space] + H+ [extracellular space] → Citrate [cytosol] + H+ [cytosol]
   Genes: WP_027944388.1

10. CO2 transporter via diffusion
   CO2 [extracellular space] ⇌ CO2 [cytosol]
   Genes: none (spontaneous)

11. CO transporter via diffusion
   Carbon monoxide [cytosol] ⇌ Carbon monoxide [extracellular space]

12. Cytidine transport in via sodium symport
   Cytidine [extracellular space] + Sodium [extracellular space] → Cytidine [cytosol] + Sodium [cytosol]

13. Deoxyadenosine transport in via proton symport
   Deoxyadenosine [extracellular space] + H+ [extracellular space] → Deoxyadenosine [cytosol] + H+ [cytosol]
   Genes: WP_027945829.1

14. Deoxycytidine transport in via proton symport
   Deoxycytidine [extracellular space] + H+ [extracellular space] → Deoxycytidine [cytosol] + H+ [cytosol]

15. D lactate transport via proton symport
   H+ [extracellular space] + D-Lactate [extracellular space] ⇌ H+ [cytosol] + D-Lactate [cytosol]
   Genes: WP_027946678.1

16. Deoxyribose transport via ABC system
   ATP [cytosol] + H2O [cytosol] + Deoxyribose [extracellular space] → ADP [cytosol] + H+ [cytosol] + Phosphate [cytosol] + Deoxyribose [cytosol]

17. Ethanolamine transport via diffusion  extracellular
   Ethanolamine [extracellular space] ⇌ Ethanolamine [cytosol]

18. L-fucose transport via proton symport
   L-Fucose [extracellular space] + H+ [extracellular space] ⇌ L-Fucose [cytosol] + H+ [cytosol]

19. D-glucose transport in via proton symport
   D-Glucose [extracellular space] + H+ [extracellular space] → D-Glucose [cytosol] + H+ [cytosol]
   Genes: WP_027946918.1

20. Glyceraldehyde facilitated diffusion
   D-Glyceraldehyde [extracellular space] ⇌ D-Glyceraldehyde [cytosol]
   Genes: WP_027942071.1 or WP_084143227.1

21. Glycolate transport via proton symport, reversible
   Glycolate [extracellular space] + H+ [extracellular space] ⇌ Glycolate [cytosol] + H+ [cytosol]
   Genes: WP_027946678.1

22. Glycerol transport via channel
   Glycerol [cytosol] ⇌ Glycerol [extracellular space]
   Genes: WP_027942071.1 or WP_084143227.1

23. Guanosine transport in via proton symport
   Guanosine [extracellular space] + H+ [extracellular space] → Guanosine [cytosol] + H+ [cytosol]
   Genes: WP_027945829.1

24. Guanine reversible transport via proton symport
   Guanine [extracellular space] + H+ [extracellular space] → Guanine [cytosol] + H+ [cytosol]
   Genes: WP_084143619.1

25. H2O transport via diffusion
   H2O [extracellular space] ⇌ H2O [cytosol]
   Genes: none (spontaneous)

26. H2St
   Hydrogen sulfide [extracellular space] ⇌ Hydrogen sulfide [cytosol]
   Genes: none (spontaneous)

27. Hypoxanthine reversible transport via proton symport
   H+ [extracellular space] + Hypoxanthine [extracellular space] → H+ [cytosol] + Hypoxanthine [cytosol]
   Genes: WP_084143619.1

28. Potassium reversible transport  via proton symport
   H+ [extracellular space] + Potassium [extracellular space] → H+ [cytosol] + Potassium [cytosol]
   Genes: WP_027946640.1 or WP_027946806.1

29. L lactate reversible transport via proton symport
   H+ [extracellular space] + L-Lactate [extracellular space] ⇌ H+ [cytosol] + L-Lactate [cytosol]
   Genes: WP_027943040.1 or WP_027945610.1 or WP_027946678.1

30. LYStiDF
   L-Lysine [extracellular space] ⇌ L-Lysine [cytosol]
   Genes: WP_027942901.1

31. Sodium proton antiporter  HNA is 11
   Sodium [cytosol] + H+ [extracellular space] → H+ [cytosol] + Sodium [extracellular space]
   Genes: WP_027940770.1 or WP_027944120.1 or WP_027944139.1 or WP_027944527.1

32. Ammonia reversible transport
   Ammonium [extracellular space] ⇌ Ammonium [cytosol]
   Genes: WP_027946127.1 or WP_027946343.1 (can also be spontaneous)

33. NO transport (diffusion)
   Nitric oxide [extracellular space] ⇌ Nitric oxide [cytosol]

34. O2 transport  diffusion
   O2 [extracellular space] ⇌ O2 [cytosol]
   Genes: none (spontaneous)

35. Pantothenate reversible transport via proton symport
   H+ [extracellular space] + (R)-Pantothenate [extracellular space] ⇌ H+ [cytosol] + (R)-Pantothenate [cytosol]
   Genes: WP_027942412.1

36. L proline reversible transport via proton symport
   H+ [extracellular space] + L-Proline [extracellular space] ⇌ H+ [cytosol] + L-Proline [cytosol]
   Genes: WP_027941313.1 or WP_027946312.1 or WP_052371810.1 or WP_052372459.1

37. Na+/Proline-L symporter
   Sodium [extracellular space] + L-Proline [extracellular space] → Sodium [cytosol] + L-Proline [cytosol]
   Genes: WP_027945901.1

38. Pyruvate transport in via proton symport
   H+ [extracellular space] + Pyruvate [extracellular space] ⇌ H+ [cytosol] + Pyruvate [cytosol]
   Genes: WP_027943040.1

39. Spermidine transport out via proton antiport
   Spermidine [cytosol] + H+ [extracellular space] → H+ [cytosol] + Spermidine [extracellular space]
   Genes: WP_027945489.1

40. Urea transport via facilitate diffusion
   Urea [extracellular space] ⇌ Urea [cytosol]
   Genes: WP_027942071.1 or WP_027944830.1 or WP_084143227.1

41. Xanthosine transport in via proton symport
   H+ [extracellular space] + Xanthosine [extracellular space] ⇌ H+ [cytosol] + Xanthosine [cytosol]
   Genes: WP_027945829.1

42. Ornithine transport via diffusion
   Ornithine [extracellular space] ⇌ Ornithine [cytosol]
   Genes: WP_027942901.1

43. Putrescine/ornithine antiporter
   Ornithine [cytosol] + Putrescine [extracellular space] ⇌ Putrescine [cytosol] + Ornithine [extracellular space]
   Genes: WP_027941035.1

Genes: WP_052372076.1, WP_052373182.1, WP_027946042.1, WP_084143335.1, WP_027943669.1, WP_043840573.1, WP_027942962.1, WP_027945067.1, WP_027942901.1, WP_052371439.1, WP_027944388.1, WP_027945829.1, WP_027946678.1, WP_027946918.1, WP_027942071.1, WP_084143227.1, WP_084143619.1, WP_027946640.1, WP_027946806.1, WP_027943040.1, WP_027945610.1, WP_027940770.1, WP_027944120.1, WP_027944139.1, WP_027944527.1, WP_027946127.1, WP_027946343.1, WP_027942412.1, WP_027941313.1, WP_027946312.1, WP_052371810.1, WP_052372459.1, WP_027945901.1, WP_027941035.1, WP_027945489.1, WP_027944830.1

Subsystem: Transport, extracellular